Polypeptide chain elongation in Phycicoccus elongatus Lp2

Class: Protein biosynthesis. Proteins placed by automatic annotation (unreviewed entries).

Other members. Genes: efp (BN10_980019, N0E6G9)
